Pathway: Ubiquitin mediated proteolysis - Daphnia pulex (common water flea)
KEGG pathway dpx04120
Organism: Daphnia pulex (common water flea) (Eukaryotes > Animals > other Arthropods > Crustaceans)
Derived from the reference map by orthology, which does not show that the pathway is active here.
Class: Genetic Information Processing > Folding, sorting and degradation

[Genes]
* DAPPUDRAFT_243700: hypothetical protein [K08770]
* DAPPUDRAFT_52566: hypothetical protein [K02977]
* DAPPUDRAFT_186898: hypothetical protein [K03178; EC 6.2.1.45]
* DAPPUDRAFT_210457: hypothetical protein [K10684; EC 6.2.1.45]
* DAPPUDRAFT_300104: hypothetical protein [K10685; EC 6.2.1.45]
* DAPPUDRAFT_198149: hypothetical protein [K10686; EC 6.2.1.64]
* DAPPUDRAFT_299959: hypothetical protein [K10573; EC 2.3.2.23]
* DAPPUDRAFT_231104: hypothetical protein [K06688; EC 2.3.2.23]
